# ORUFI03G35930 targets

Organism: Oryza rufipogon
Source: PlantRegMap
Method: promoter scan with the factor's binding motif, no further support

Genes with the motif in their promoter (922):
ORUFI10G13820, ORUFI05G24580, EPlORUG00000001262, ORUFI06G04300, ORUFI03G31480, ORUFI04G27620, ORUFI11G15520, ORUFI02G03820, ORUFI12G18310, ORUFI07G07630, ORUFI12G18470, ORUFI10G07680, ORUFI05G15390, ORUFI07G15680, ORUFI08G26330, ORUFI03G07410, ORUFI08G22230, ORUFI01G21780, ORUFI05G11790, ORUFI02G30470, ORUFI11G11320, ORUFI04G03430, ORUFI12G04440, ORUFI01G09290, ORUFI12G00590,
ORUFI09G21870, ORUFI03G41990, EPlORUG00000000626, ORUFI08G19410, ORUFI01G04510, ORUFI05G11860, ORUFI07G14500, ORUFI05G27670, ORUFI02G26220, ORUFI04G13220, ORUFI06G23660, ORUFI03G23350, ORUFI06G29430, ORUFI02G04450, ORUFI06G17280, ORUFI03G24480, ORUFI06G10110, ORUFI08G00100, ORUFI01G41670, ORUFI02G17120, ORUFI03G05320, ORUFI12G02190, ORUFI01G13930, EPlORUG00000001183, EPlORUG00000000902,
ORUFI02G05680, ORUFI03G18670, EPlORUG00000000289, ORUFI01G23490, ORUFI04G06090, ORUFI03G32810, ORUFI10G11650, ORUFI02G25820, ORUFI04G10390, ORUFI04G24900, ORUFI03G12640, ORUFI02G08980, ORUFI01G22170, EPlORUG00000001852, EPlORUG00000000952, ORUFI03G16330, ORUFI12G16360, ORUFI12G08370, ORUFI02G07290, ORUFI03G34170, ORUFI02G00390, ORUFI02G17790, ORUFI03G09410, ORUFI12G14950, ORUFI11G04690,
ORUFI02G00430, ORUFI08G08520, EPlORUG00000002315, ORUFI04G30280, ORUFI03G19610, ORUFI11G06970, ORUFI02G27820, ORUFI07G12320, ORUFI07G07330, ORUFI07G26100, ORUFI09G16050, ORUFI10G10920, ORUFI03G24710, EPlORUG00000002688, ORUFI12G13000, ORUFI05G26690, ORUFI07G05300, ORUFI06G05140, ORUFI05G25940, ORUFI05G13690, ORUFI07G00600, EPlORUG00000000697, ORUFI04G26330, ORUFI12G14620, ORUFI03G03610,
ORUFI01G33950, ORUFI02G30310, ORUFI09G00030, EPlORUG00000001115, ORUFI04G18250, ORUFI07G26810, ORUFI02G01440, EPlORUG00000000961, ORUFI05G12510, ORUFI09G07410, ORUFI05G05490, ORUFI03G39470, ORUFI05G10630, ORUFI05G00540, ORUFI10G17570, ORUFI12G17900, ORUFI01G07750, ORUFI01G14460, ORUFI09G20230, ORUFI09G19770, ORUFI07G28320, ORUFI07G04590, ORUFI03G15200, ORUFI01G36870, ORUFI09G02140,
ORUFI01G48930, ORUFI08G10520, EPlORUG00000001350, ORUFI07G19780, EPlORUG00000000870, ORUFI04G12510, ORUFI01G29120, ORUFI04G08120, ORUFI01G26310, ORUFI09G13810, ORUFI05G08390, ORUFI05G01430, ORUFI01G43780, ORUFI06G01930, ORUFI04G31680, ORUFI12G19550, ORUFI08G22470, ORUFI05G27120, ORUFI06G26130, ORUFI04G12050, EPlORUG00000000547, ORUFI07G18480, ORUFI05G12450, EPlORUG00000002354, ORUFI11G09110,
ORUFI01G08180, ORUFI01G02460, ORUFI01G17470, ORUFI01G09940, ORUFI10G02640, ORUFI11G11170, ORUFI10G17420, ORUFI08G01680, EPlORUG00000000096, ORUFI05G23000, ORUFI05G13500, ORUFI04G01370, ORUFI04G08020, ORUFI11G23020, ORUFI01G12580, ORUFI07G00580, ORUFI07G24060, ORUFI07G26730, ORUFI08G25990, ORUFI12G20850, ORUFI02G25100, ORUFI11G18360, ORUFI03G37440, ORUFI09G00870, ORUFI05G19910,
ORUFI02G14240, ORUFI03G08690, ORUFI06G12120, ORUFI12G04450, ORUFI01G18530, ORUFI01G43540, ORUFI03G07850, ORUFI04G04600, ORUFI01G28130, EPlORUG00000002356, ORUFI02G07500, ORUFI03G32250, ORUFI01G03240, ORUFI02G00940, ORUFI02G12190, ORUFI05G16010, EPlORUG00000002703, ORUFI01G22680, ORUFI07G12870, EPlORUG00000002881, ORUFI01G23770, ORUFI10G16140, ORUFI06G16660, ORUFI12G11710, ORUFI01G40620,
ORUFI03G27560, ORUFI01G40820, ORUFI10G20180, ORUFI04G18580, ORUFI01G39830, ORUFI07G04850, EPlORUG00000000285, ORUFI07G23750, ORUFI07G16190, ORUFI11G16880, ORUFI06G00940, ORUFI05G19500, ORUFI02G00460, ORUFI02G00020, ORUFI02G23560, ORUFI11G13170, ORUFI12G06330, EPlORUG00000002963, ORUFI10G15560, ORUFI03G12100, ORUFI02G35640, ORUFI07G07340, ORUFI04G27720, ORUFI12G06910, ORUFI12G05120,
EPlORUG00000002394, ORUFI02G25520, ORUFI10G20430, ORUFI07G07350, ORUFI10G06740, ORUFI01G39620, ORUFI06G15880, ORUFI01G28700, ORUFI04G00390, ORUFI10G03410, EPlORUG00000002742, ORUFI05G10450, ORUFI09G10940, ORUFI08G06580, ORUFI10G03810, ORUFI05G11510, ORUFI08G07330, ORUFI01G47030, EPlORUG00000000368, ORUFI03G24970, ORUFI09G11670, ORUFI09G00010, ORUFI06G19640, ORUFI08G03190, ORUFI03G17500,
ORUFI07G01460, ORUFI01G28860, ORUFI03G42170, ORUFI01G23180, EPlORUG00000002672, ORUFI02G03840, ORUFI08G16340, ORUFI01G01450, ORUFI10G01340, ORUFI10G20690, EPlORUG00000003051, ORUFI02G10360, EPlORUG00000003089, EPlORUG00000000294, ORUFI05G13160, ORUFI06G04510, EPlORUG00000001049, ORUFI07G06280, ORUFI01G38050, ORUFI10G07090, EPlORUG00000000995, ORUFI03G39060, ORUFI03G41130, ORUFI07G10630, ORUFI07G25110,
ORUFI12G10430, ORUFI12G01700, EPlORUG00000001531, EPlORUG00000002360, ORUFI06G12080, ORUFI03G18790, ORUFI01G10090, ORUFI09G00440, ORUFI11G00440, ORUFI02G17410, ORUFI09G21540, ORUFI08G05050, ORUFI11G09630, ORUFI05G22960, ORUFI05G01030, ORUFI01G46910, EPlORUG00000000290, ORUFI07G06420, ORUFI02G00180, ORUFI03G22010, ORUFI01G29060, ORUFI12G01050, ORUFI09G11350, ORUFI01G43320, ORUFI09G15820,
ORUFI04G18880, ORUFI06G12720, ORUFI08G01210, ORUFI01G42420, ORUFI02G04820, ORUFI10G07000, ORUFI11G18450, ORUFI09G20210, ORUFI01G18090, ORUFI09G15810, ORUFI01G00210, ORUFI05G10310, ORUFI11G16900, ORUFI11G01150, ORUFI02G27490, EPlORUG00000000300, ORUFI04G01350, ORUFI12G04260, ORUFI12G07410, ORUFI03G29780, ORUFI03G42000, ORUFI01G15950, ORUFI11G07250, ORUFI12G14870, ORUFI12G02700,
ORUFI06G24740, ORUFI04G20910, ORUFI07G25740, ORUFI04G04680, ORUFI10G13650, ORUFI02G17240, ORUFI05G29730, ORUFI01G25550, ORUFI09G14990, ORUFI02G19090, ORUFI11G17420, ORUFI06G14330, ORUFI04G04700, EPlORUG00000000588, ORUFI05G02900, ORUFI11G07450, ORUFI11G16280, ORUFI03G12090, ORUFI10G20960, ORUFI01G46830, ORUFI09G14320, ORUFI05G05120, EPlORUG00000001878, EPlORUG00000000351, ORUFI08G25020,
ORUFI08G26570, ORUFI06G07490, ORUFI08G03520, ORUFI03G04130, ORUFI07G08590, ORUFI08G24070, ORUFI08G26320, ORUFI10G08380, EPlORUG00000002365, ORUFI09G05740, ORUFI12G08120, ORUFI06G13290, ORUFI02G00590, ORUFI01G26500, ORUFI12G16150, ORUFI12G10750, ORUFI06G08300, ORUFI01G25460, ORUFI10G08330, ORUFI11G00450, ORUFI03G05710, ORUFI12G00600, ORUFI08G18610, ORUFI06G19140, ORUFI08G24190,
ORUFI09G11840, ORUFI01G07190, ORUFI09G04350, ORUFI04G27580, EPlORUG00000001205, ORUFI03G17950, ORUFI11G10370, ORUFI05G12440, ORUFI04G15180, ORUFI07G14900, ORUFI12G15610, EPlORUG00000000277, ORUFI05G04030, ORUFI11G14100, ORUFI05G23820, ORUFI07G22140, ORUFI03G39390, ORUFI12G16910, ORUFI06G09560, ORUFI03G31950, ORUFI11G20910, ORUFI07G18290, ORUFI01G31420, ORUFI01G01920, ORUFI07G26070,
ORUFI01G42880, ORUFI02G17190, ORUFI08G18570, ORUFI12G05230, ORUFI12G17050, ORUFI11G01580, ORUFI05G18030, ORUFI01G08110, ORUFI11G00120, ORUFI09G00280, ORUFI06G29130, ORUFI08G26420, ORUFI02G02370, ORUFI03G02830, ORUFI10G02020, ORUFI02G11760, ORUFI07G11850, ORUFI01G21020, ORUFI05G14890, ORUFI03G42620, ORUFI02G01310, ORUFI05G09050, ORUFI09G03500, ORUFI05G21800, ORUFI12G16260,
ORUFI10G18940, ORUFI09G08650, ORUFI02G16240, ORUFI03G29350, ORUFI09G07890, EPlORUG00000002362, ORUFI06G12730, ORUFI05G27110, ORUFI08G10250, ORUFI08G10670, ORUFI12G11980, ORUFI08G03950, ORUFI03G40800, ORUFI07G16810, EPlORUG00000000295, ORUFI02G37140, ORUFI11G04820, ORUFI11G15130, ORUFI01G11460, EPlORUG00000001310, ORUFI06G27400, ORUFI02G30560, ORUFI03G05520, EPlORUG00000001338, ORUFI12G07940,
ORUFI02G13730, ORUFI03G41520, ORUFI03G40330, EPlORUG00000002357, EPlORUG00000000095, ORUFI01G33310, ORUFI01G43630, EPlORUG00000000992, ORUFI04G27930, EPlORUG00000001305, ORUFI03G33530, ORUFI03G42890, ORUFI05G09860, ORUFI07G15340, ORUFI06G25760, ORUFI05G15680, ORUFI05G25550, ORUFI07G26190, ORUFI06G18190, ORUFI01G13420, ORUFI01G49230, ORUFI07G01570, ORUFI05G01850, ORUFI06G11410, ORUFI08G10890,
ORUFI04G02790, ORUFI01G38390, ORUFI06G20970, ORUFI06G02710, ORUFI09G16620, ORUFI12G13480, ORUFI07G21150, ORUFI01G32380, EPlORUG00000001248, ORUFI07G01490, ORUFI03G12300, ORUFI05G18010, ORUFI07G12530, ORUFI02G38760, ORUFI06G00970, ORUFI03G42910, ORUFI01G37710, ORUFI01G25600, ORUFI05G03930, ORUFI11G03360, ORUFI07G11640, ORUFI05G06190, ORUFI02G08020, EPlORUG00000001359, ORUFI01G28990,
ORUFI07G15400, ORUFI09G20980, ORUFI12G02200, ORUFI11G09420, EPlORUG00000000373, ORUFI09G21710, ORUFI02G37590, ORUFI06G14050, ORUFI11G02070, ORUFI01G46730, ORUFI07G23740, ORUFI07G16600, ORUFI06G04560, ORUFI02G21960, ORUFI02G13570, ORUFI04G25890, ORUFI08G19240, ORUFI07G01090, ORUFI04G19060, ORUFI01G15770, ORUFI08G04760, ORUFI09G03400, ORUFI04G00460, ORUFI12G20000, ORUFI09G20410,
EPlORUG00000001274, EPlORUG00000001282, ORUFI05G00580, ORUFI01G06360, ORUFI08G20040, ORUFI09G11220, ORUFI11G02030, ORUFI10G18990, ORUFI06G07480, ORUFI04G11700, ORUFI03G09920, ORUFI01G03530, EPlORUG00000003140, ORUFI02G00710, ORUFI08G08010, ORUFI02G11740, ORUFI02G00010, ORUFI03G39850, ORUFI04G30620, ORUFI05G27190, ORUFI07G03010, EPlORUG00000001212, ORUFI09G19470, ORUFI03G35220, ORUFI11G16330,
ORUFI04G09590, ORUFI12G18460, ORUFI01G17710, EPlORUG00000002736, ORUFI03G11050, ORUFI09G22010, ORUFI03G43570, ORUFI08G20170, ORUFI07G22040, ORUFI05G23590, ORUFI03G05070, ORUFI10G08390, ORUFI12G13730, ORUFI07G05590, EPlORUG00000001218, ORUFI04G25880, ORUFI10G09650, ORUFI01G40720, ORUFI08G26670, ORUFI03G18660, ORUFI01G04220, ORUFI01G08450, ORUFI09G04240, ORUFI07G09320, ORUFI09G04860,
ORUFI10G20010, ORUFI12G18360, ORUFI12G14540, EPlORUG00000002363, ORUFI04G29220, ORUFI04G31260, ORUFI04G27600, ORUFI08G26240, ORUFI05G28100, ORUFI04G11800, ORUFI03G32490, ORUFI08G22680, EPlORUG00000002798, ORUFI08G01850, ORUFI12G13520, ORUFI05G14040, ORUFI03G25320, ORUFI01G11320, ORUFI10G01730, ORUFI02G12830, ORUFI05G00380, ORUFI01G42740, ORUFI10G20560, ORUFI05G03470, ORUFI06G26500,
ORUFI07G05520, ORUFI03G32930, ORUFI10G19280, ORUFI05G09200, EPlORUG00000002399, ORUFI05G14590, ORUFI08G24840, ORUFI02G20550, EPlORUG00000000696, ORUFI11G12410, EPlORUG00000002390, ORUFI08G09740, ORUFI08G01970, ORUFI06G25330, ORUFI04G15390, ORUFI02G14200, ORUFI04G00570, EPlORUG00000002858, ORUFI01G18980, ORUFI09G20290, ORUFI03G04990, ORUFI08G22240, ORUFI06G28290, ORUFI05G24290, ORUFI07G14660,
ORUFI10G15950, ORUFI10G15880, ORUFI06G22170, ORUFI04G24400, ORUFI01G23610, EPlORUG00000001284, ORUFI04G07150, ORUFI06G06990, EPlORUG00000000842, ORUFI11G16800, ORUFI05G08870, ORUFI05G14880, ORUFI05G24980, ORUFI10G05580, ORUFI10G05830, ORUFI09G06510, ORUFI09G12730, ORUFI09G14630, ORUFI02G08890, ORUFI11G19530, ORUFI05G15110, ORUFI06G09750, ORUFI03G18080, EPlORUG00000000278, EPlORUG00000002386,
ORUFI05G02410, ORUFI10G16190, ORUFI07G16100, ORUFI06G25050, ORUFI03G42090, ORUFI04G14280, ORUFI08G09220, EPlORUG00000000562, ORUFI11G03210, ORUFI03G23980, ORUFI06G09190, ORUFI08G05400, ORUFI10G15770, ORUFI11G20360, ORUFI03G17080, ORUFI02G24310, ORUFI11G17710, ORUFI03G32190, ORUFI06G07900, ORUFI11G02780, ORUFI10G08980, EPlORUG00000002355, ORUFI06G25240, ORUFI03G22780, ORUFI08G07290,
ORUFI06G25540, ORUFI04G28610, EPlORUG00000002646, ORUFI12G11230, ORUFI06G08920, ORUFI06G02270, ORUFI04G14550, EPlORUG00000003169, ORUFI06G27480, ORUFI09G21720, ORUFI07G14070, EPlORUG00000001249, ORUFI11G23220, ORUFI11G19450, ORUFI03G05880, ORUFI12G13540, ORUFI05G15610, ORUFI09G00020, ORUFI08G20500, ORUFI01G08190, ORUFI04G26410, ORUFI03G06680, ORUFI11G18350, ORUFI03G29260, ORUFI04G12740,
ORUFI07G18510, ORUFI01G04000, ORUFI07G02730, ORUFI06G10780, ORUFI01G18220, ORUFI10G04930, ORUFI08G25970, ORUFI08G24080, ORUFI12G02110, ORUFI10G13060, ORUFI03G38110, ORUFI10G19480, ORUFI05G13550, EPlORUG00000001908, ORUFI07G15860, ORUFI09G16800, ORUFI02G03980, ORUFI04G11930, ORUFI03G40060, ORUFI03G02760, EPlORUG00000001069, ORUFI06G16630, EPlORUG00000001651, ORUFI10G09810, EPlORUG00000002962,
ORUFI03G08990, ORUFI03G04480, ORUFI11G18440, ORUFI09G12530, ORUFI05G04800, ORUFI08G05240, ORUFI03G00840, ORUFI06G06350, ORUFI03G12010, EPlORUG00000000333, ORUFI01G00350, ORUFI12G05110, ORUFI01G25190, ORUFI01G05910, EPlORUG00000002745, ORUFI08G25620, ORUFI09G20280, ORUFI12G18950, ORUFI08G18490, ORUFI05G10160, ORUFI02G04880, ORUFI01G23650, ORUFI02G21920, ORUFI04G30570, ORUFI04G30580,
ORUFI05G15600, ORUFI01G25760, ORUFI11G08140, ORUFI06G14380, ORUFI04G00250, ORUFI07G14510, ORUFI03G20210, ORUFI02G32480, ORUFI07G12630, ORUFI05G26500, ORUFI09G17160, ORUFI04G15680, ORUFI06G04900, ORUFI08G04780, ORUFI03G07400, EPlORUG00000000419, ORUFI02G24040, ORUFI06G14590, ORUFI04G08860, ORUFI03G34390, ORUFI04G13770, ORUFI07G19180, ORUFI09G05400, EPlORUG00000000292, ORUFI04G11040,
ORUFI09G07020, ORUFI06G13520, ORUFI03G15470, ORUFI07G23940, ORUFI08G22800, ORUFI01G00360, ORUFI03G11630, EPlORUG00000000287, ORUFI06G03200, ORUFI03G03550, ORUFI02G36980, ORUFI08G00260, EPlORUG00000000462, ORUFI02G10300, ORUFI05G14800, ORUFI06G03600, ORUFI02G24750, ORUFI03G21320, ORUFI03G23910, ORUFI02G02290, ORUFI05G05670, ORUFI04G23610, ORUFI03G37940, ORUFI12G13930, ORUFI08G14610,
ORUFI06G29510, ORUFI07G22760, ORUFI02G04470, ORUFI12G09730, ORUFI02G14740, EPlORUG00000003081, ORUFI05G22450, ORUFI03G36320, ORUFI03G36890, ORUFI12G04230, ORUFI04G08950, ORUFI12G15160, ORUFI08G16660, ORUFI03G01900, ORUFI07G05710, ORUFI11G11300, ORUFI09G15010, ORUFI09G06430, ORUFI01G28490, ORUFI01G27480, ORUFI02G23500, ORUFI12G00990, ORUFI02G31840, ORUFI02G04330, ORUFI06G23040,
ORUFI06G29540, ORUFI06G17350, ORUFI01G33030, ORUFI10G11720, ORUFI11G14120, EPlORUG00000002860, ORUFI03G31470, ORUFI09G07310, ORUFI12G09420, ORUFI10G15080, ORUFI04G15100, ORUFI09G14800, ORUFI09G11980, ORUFI02G01520, ORUFI03G16150, EPlORUG00000002373, ORUFI10G21050, ORUFI11G03650, ORUFI11G12400, ORUFI01G06230, ORUFI04G30820, ORUFI02G24730, EPlORUG00000000955, ORUFI06G10570, ORUFI07G07780,
ORUFI01G07580, ORUFI03G09580, EPlORUG00000001535, ORUFI11G15340, ORUFI01G26390, ORUFI03G14290, ORUFI01G22070, ORUFI05G25490, ORUFI08G14100, EPlORUG00000001355, ORUFI12G15310, ORUFI02G04140, ORUFI09G18010, ORUFI11G07240, ORUFI09G16430, ORUFI05G06960, ORUFI11G01310, ORUFI07G13280, ORUFI12G14980, ORUFI09G18450, ORUFI01G34220, ORUFI06G19060, EPlORUG00000000801, ORUFI12G16640, ORUFI08G00920,
ORUFI04G09660, ORUFI02G10570, ORUFI12G00580, ORUFI07G14960, ORUFI04G00370, EPlORUG00000001332, ORUFI10G04530, ORUFI01G23670, ORUFI02G34750, ORUFI03G16030, ORUFI06G23050, ORUFI08G10980, ORUFI12G16290, ORUFI05G17590, ORUFI04G15580, ORUFI05G04290, ORUFI10G20440, EPlORUG00000002358, ORUFI01G45290, ORUFI03G21610, EPlORUG00000000338, ORUFI10G09670, ORUFI07G02510, ORUFI07G09390, ORUFI10G20160,
ORUFI08G05060, ORUFI11G15940, ORUFI03G31170, ORUFI02G23960, ORUFI09G02500, ORUFI03G33460, ORUFI03G00850, ORUFI01G44290, ORUFI06G08550, ORUFI08G09680, ORUFI03G43340, ORUFI05G26920, ORUFI08G19400, ORUFI05G14530, ORUFI03G32410, ORUFI04G31160, ORUFI09G09640, ORUFI10G11420, ORUFI10G06760, ORUFI01G45440, ORUFI04G31990, ORUFI06G13890
